Organism: Neisseria iguanae. Proteins placed by automatic annotation (unreviewed entries).

Member: phosphogluconate dehydratase (EC 4.2.1.12). Genes: edd (C7N83_00780, A0A2P7U301)
  6-phospho-D-gluconate = 2-dehydro-3-deoxy-6-phospho-D-gluconate + H2O [RHEA:17277]

Pathway: Entner-Doudoroff pathway (carbohydrate metabolism) in Neisseria iguanae.
